L-phenylalanine biosynthesis in Tepidimonas fonticaldi

Class: Amino-acid biosynthesis. Proteins placed by automatic annotation (unreviewed entries).

Sub-pathway: phenylpyruvate from prephenate
Step 1 of 1: prephenate dehydratase (EC 4.2.1.51); chorismate mutase (EC 5.4.99.5). Genes: A9O67_08250 (A0A1A6DSI9)
  prephenate + H(+) = 3-phenylpyruvate + CO2 + H2O [RHEA:21648]
  chorismate = prephenate [RHEA:13897]
